Organism: Toxoplasma gondii VEG. Proteins placed by automatic annotation (unreviewed entries).

Other members. Genes: TGVEG_310830 (B6KAF1)

Pathway: fatty acid beta-oxidation (lipid metabolism) in Toxoplasma gondii VEG.
